Protein biosynthesis > ribosome biogenesis > large ribosomal subunit (LSU) > LSU proteome > component RPL11
Selaginella moellendorffii, MapMan bin assignment (PLAZA 5.0)

Identifier: 17.1.2.1.11
Parent bin: Protein biosynthesis > ribosome biogenesis > large ribosomal subunit (LSU) > LSU proteome

Genes assigned to this bin (1):
- SMO196G0017
